Organism: Bos taurus

Inferred computationally, by protein orthology, from the curated human pathway; names of forms and residue numbers follow that pathway's proteins.

Steps (the source gives no order):

Step 1. AAC1 imports a proton
Inputs: H+ [mitochondrial intermembrane space]
Outputs: H+ [mitochondrial matrix]
Catalyst: AAC1 (SLC25A4) [mitochondrial inner membrane], proton transmembrane transporter activity
Activators (+): LCFA(-) [mitochondrial inner membrane]
Inhibitors (-): ADP [cytosol]
Where:
  LCFA(-) = long-chain fatty acid anion
References, PMID: 37762012, 37449547, 34758268, 31341297
Follows, from another pathway: Electron transfer from reduced cytochrome c to molecular oxygen; NADH enters the respiratory chain at Complex I; Electron transfer from ubiquinol to cytochrome c of complex III

Step 2. UCP1 imports a proton
Inputs: H+ [mitochondrial intermembrane space]
Outputs: H+ [mitochondrial matrix]
Catalyst: UCP1 dimer [mitochondrial inner membrane], proton transmembrane transporter activity
Activators (+): LCFA(-) [mitochondrial inner membrane] | PE [mitochondrial inner membrane]
Inhibitors (-): Purine nucleotide [cytosol]
Where:
  UCP1 dimer = complex of 2 UCP1
  PE = phosphatidylethanolamine zwitterion
  Purine nucleotide = any of ATP, ADP, GDP, GTP
References, PMID: 28781081, 37336486, 35269549, 36827367, 34758268, 24196960, 11780125, 12372827
Follows, from another pathway: Electron transfer from reduced cytochrome c to molecular oxygen; NADH enters the respiratory chain at Complex I; Electron transfer from ubiquinol to cytochrome c of complex III

Genes (sub-pathways included) (7): PM20D1, SLC25A14, SLC25A27, SLC25A4, UCP1, UCP2, UCP3

These steps make up the pathway: Mitochondrial Uncoupling
Reactome R-BTA-166187; GO: adaptive thermogenesis (GO:1990845)

Parent pathway: Aerobic respiration and respiratory electron transport
Child pathways:
- The fatty acid cycling model
- Oleoyl-phe metabolism

References, PMID: 14603310, 15886331, 34758268, 21068725, 16005426, 15738989, 22524567, 14715917, 15111103, 27374330, 16098826, 19076430, 16604074